N(7)-methylguanine-tRNA biosynthesis in Psychrobacter piscatorii

Class: tRNA modification. Proteins placed by automatic annotation (unreviewed entries).

Member: tRNA (guanine(46)-N(7))-methyltransferase (EC 2.1.1.33). Genes: trmB (AS194_01340, A0A0T6DRS3)
  guanosine(46) in tRNA + S-adenosyl-L-methionine = N(7)-methylguanosine(46) in tRNA + S-adenosyl-L-homocysteine [RHEA:42708]
